A KEGG organism pathway
Organism: Arvicanthis niloticus (African grass rat) (Eukaryotes > Animals > Mammals > Rodents)
The steps and any description are KEGG's general ones. This genome's genes are matched to them by orthology.

Interactions and regulation (reference wiring, genes placed by orthology)
* Key: -> activation, -| inhibition, => induced expression, =| repressed expression, --- binding, -+- dissociation, ..> indirect effect, -/- lost interaction, ... state change.
* Thromboxane A2 -> Tbxa2r
* Tbxa2r -> Gna13; Gnaq
* Gna13 -> Arhgef1/Arhgef12
* Arhgef1/Arhgef12 -> Rhoa/117715446 [RHOA]
* Rhoa/117715446 [RHOA] -> Rock1/Rock2
* Rock1/Rock2 -> Ppp1ca group (Ppp1ca, Ppp1cb, Ppp1cc, Ppp1r12a) (phosphorylation)
* Ppp1ca group -> 117693346 [MYL12]/117693665 [MYL12]/117694454 [MYL12] (dephosphorylation)
* Gnaq -> Plcb4 group (Plcb4, Plcb1, Plcb2, Plcb3)
* Plcb4 group -> D-myo-Inositol 1,4,5-trisphosphate; Diacylglycerol
* D-myo-Inositol 1,4,5-trisphosphate -> Itpr1/Itpr2/Itpr3
* Diacylglycerol -> Prkcz/Prkci; Rasgrp1/Rasgrp2
* Rasgrp1/Rasgrp2 -> Rap1a/Rap1b
* Rasgrp1/Rasgrp2 -> Pla2g4c group (Pla2g4c, Pla2g4f, Pla2g4e, Pla2g4d, Pla2g4b, Pla2g4a) (indirect effect)
* Rap1a/Rap1b -> Apbb1ip
* Apbb1ip -> Tln2/Tln1
* Tln2/Tln1 -> Itga2b/Itgb3
* Itga2b/Itgb3 -> Gna13
* Itga2b/Itgb3 --- Fga/Fgb/Fgg
* Gna13 -> Src
* Src -> Arhgap35 (phosphorylation)
* Src -> Fcgr2a
* Arhgap35 -| Rhoa/117715446 [RHOA]
* Fcgr2a -> Syk
* Syk -> Plcg2
* Plcg2 -> D-myo-Inositol 1,4,5-trisphosphate; Diacylglycerol
* Pla2g4c group -> Arachidonate
* Prkcz/Prkci -> Rap1a/Rap1b
* F2 -> F2r/F2rl3
* F2r/F2rl3 -> Gna13; Gnaq
* ATP -> P2rx1
* Stim1 -> Orai1/143437754 [ORAI1] (indirect effect)
* ADP -> P2rx1; P2ry1; P2ry12
* P2ry1 -> Gnaq
* P2ry12 -> Gnai2/Gnai3/Gnai1
* Gnai2/Gnai3/Gnai1 -> Pik3cg/Pik3r5/Pik3r6
* Gnai2/Gnai3/Gnai1 -| Adcy1 group (Adcy1, Adcy2, Adcy3, Adcy4, Adcy5, Adcy6, Adcy7, Adcy8, Adcy9)
* Adcy1 group -> 3',5'-Cyclic AMP
* 3',5'-Cyclic AMP -| Itpr1/Itpr2/Itpr3
* 3',5'-Cyclic AMP -> Prkacb/Prkaca
* Prkacb/Prkaca -> Vasp (phosphorylation)
* Vasp -> Actb/Actg1
* Actb/Actg1 -> Itga2b/Itgb3
* Calcium cation -> Mylk2 group (Mylk2, Mylk4, Mylk, Mylk3); Rasgrp1/Rasgrp2
* Mylk2 group -> 117693346 [MYL12]/117693665 [MYL12]/117694454 [MYL12] (phosphorylation)
* Fermt3 -> Itga2b/Itgb3
* Col1a1/Col1a2/Col3a1 -> 143440852 [GP6]; Itga2/Itgb1
* 143440852 [GP6] --- Lyn; Fyn; Fcer1g
* Fcer1g --- Syk
* Fcer1g -> Pik3cb group (Pik3cb, Pik3ca, Pik3cd, Pik3r3, Pik3r2, Pik3r1)
* Pik3cb group -> the complex of Lcp2 + Btk + Plcg2; Akt1/Akt2/Akt3 (indirect effect)
* Akt1/Akt2/Akt3 -> Nos3 (phosphorylation)
* Nos3 -> Nitric oxide
* Nitric oxide -> Gucy1a2 group (Gucy1a2, Gucy1a1, Gucy1b1, 117705549 [GUCY1B])
* Gucy1a2 group -> 3',5'-Cyclic GMP
* 3',5'-Cyclic GMP -> Prkg1/Prkg2
* Prkg1/Prkg2 -> Mapk12 group (Mapk12, Mapk11, Mapk14, Mapk13)
* Mapk12 group -> Mapk3/Mapk1
* Mapk3/Mapk1 -> Pla2g4c group (indirect effect)
* Fyn -> Fcer1g (phosphorylation)
* Lyn -> Fcer1g (phosphorylation)
* Itga2/Itgb1 -> Pik3cb group
* Prostaglandin I2 -> Ptgir
* Ptgir -> 117703732 [GNAS]/117703734 [GNAS]
* 117703732 [GNAS]/117703734 [GNAS] -> Adcy1 group
* Phosphatidylinositol-3,4,5-trisphosphate -> Rasgrp1/Rasgrp2; Akt1/Akt2/Akt3
* Adamts13/117701923 [ADAMTS13] -| Vwf
* Vwf -> the complex of Gp1ba/117702267 [GP1BA] + Gp1bb + Gp9 + Gp5
* the complex of Gp1ba/117702267 [GP1BA] + Gp1bb + Gp9 + Gp5 --- Lyn
* the complex of Gp1ba/117702267 [GP1BA] + Gp1bb + Gp9 + Gp5 -> Pik3cb group
* Ptgs1 -> Prostaglandin H2; Prostaglandin G2
* Tbxas1 -> Thromboxane A2

Genes
* Ptgs1 (117704362): prostaglandin G/H synthase 1 [K00509; EC 1.14.99.1]
* Mylk2 (117703247): myosin light chain kinase 2, skeletal/cardiac muscle [K00907; EC 2.7.11.18]
* Mylk4 (117714098): myosin light chain kinase family member 4 isoform X1 [K00907; EC 2.7.11.18]
* Mylk (117717685): myosin light chain kinase, smooth muscle [K00907; EC 2.7.11.18]
* Mylk3 (117723537): myosin light chain kinase 3 isoform X1 [K00907; EC 2.7.11.18]
* Pik3cb (117693421): phosphatidylinositol 4,5-bisphosphate 3-kinase catalytic subunit beta isoform [K00922; EC 2.7.1.153]
* Pik3ca (117706649): phosphatidylinositol 4,5-bisphosphate 3-kinase catalytic subunit alpha isoform [K00922; EC 2.7.1.153]
* Pik3cd (117708986): phosphatidylinositol 4,5-bisphosphate 3-kinase catalytic subunit delta isoform isoform X1 [K00922; EC 2.7.1.153]
* F2 (117702785): prothrombin isoform X1 [K01313; EC 3.4.21.5]
* Tbxas1 (117721006): thromboxane-A synthase isoform X1 [K01832; EC 5.3.99.5]
* Pik3r3 (117708961): phosphatidylinositol 3-kinase regulatory subunit gamma isoform X1 [K02649]
* Pik3r2 (117721973): phosphatidylinositol 3-kinase regulatory subunit beta isoform X1 [K02649]
* Pik3r1 (117723761): phosphatidylinositol 3-kinase regulatory subunit alpha isoform X2 [K02649]
* Vwf (117715558): von Willebrand factor [K03900]
* Fga (117707632): fibrinogen alpha chain [K03903]
* Fgb (117707813): fibrinogen beta chain isoform X1 [K03904]
* Fgg (117707110): fibrinogen gamma chain isoform X1 [K03905]
* F2r (117700330): proteinase-activated receptor 1 [K03914]
* F2r (143440412): proteinase-activated receptor 1 [K03914]
* F2rl3 (117721980): proteinase-activated receptor 4 [K04236]
* Ptgir (117700345): prostacyclin receptor [K04263]
* Ptgir (143440490): prostacyclin receptor isoform X1 [K04263]
* Tbxa2r (117696517): thromboxane A2 receptor [K04264]
* Tbxa2r (143435787): thromboxane A2 receptor [K04264]
* P2ry1 (117707132): P2Y purinoceptor 1 [K04270]
* P2ry12 (117707099): P2Y purinoceptor 12 [K04298]
* Prkacb (117706647): cAMP-dependent protein kinase catalytic subunit beta isoform X1 [K04345; EC 2.7.11.11]
* Prkaca (117723055): cAMP-dependent protein kinase catalytic subunit alpha isoform X2 [K04345; EC 2.7.11.11]
* Rasgrp1 (117703370): RAS guanyl-releasing protein 1 isoform X1 [K04350]
* Rap1a (117707587): ras-related protein Rap-1A [K04353]
* Mapk3 (117693439): mitogen-activated protein kinase 3 [K04371; EC 2.7.11.24]
* Mapk1 (117717711): mitogen-activated protein kinase 1 [K04371; EC 2.7.11.24]
* Mapk12 (117718601): mitogen-activated protein kinase 12 isoform X1 [K04441; EC 2.7.11.24]
* Mapk11 (117718602): mitogen-activated protein kinase 11 [K04441; EC 2.7.11.24]
* Mapk14 (117724304): mitogen-activated protein kinase 14 isoform X1 [K04441; EC 2.7.11.24]
* Mapk13 (117724423): mitogen-activated protein kinase 13 [K04441; EC 2.7.11.24]
* Akt1 (117697536): RAC-alpha serine/threonine-protein kinase isoform X1 [K04456; EC 2.7.11.1]
* Akt2 (117706636): RAC-beta serine/threonine-protein kinase isoform X1 [K04456; EC 2.7.11.1]
* Akt3 (117721481): RAC-gamma serine/threonine-protein kinase isoform X1 [K04456; EC 2.7.11.1]
* Akt1 (143436721): RAC-alpha serine/threonine-protein kinase [K04456; EC 2.7.11.1]
* 117715446: Ras homolog gene family, member A [K04513]
* Rhoa (117725075): transforming protein RhoA [K04513]
* Rock1 (117719597): rho-associated protein kinase 1 isoform X1 [K04514; EC 2.7.11.39]
* Gnai2 (117693315): guanine nucleotide-binding protein G(i) subunit alpha-2 [K04630]
* Gnai3 (117706851): guanine nucleotide-binding protein G(i) subunit alpha [K04630]
* Gnai1 (117720623): guanine nucleotide-binding protein G(i) subunit alpha-1 [K04630]
* 117703732: guanine nucleotide-binding protein G(s) subunit alpha [K04632]
* 117703734: guanine nucleotide-binding protein G(s) subunit alpha [K04632]
* Gnaq (117705469): guanine nucleotide-binding protein G(q) subunit alpha [K04634]
* Gna13 (117711084): guanine nucleotide-binding protein subunit alpha-13 isoform X1 [K04639]
* Itpr1 (117714720): inositol 1,4,5-trisphosphate-gated calcium channel ITPR1 [K04958]
* Itpr2 (117714743): inositol 1,4,5-trisphosphate-gated calcium channel ITPR2 [K04959]
* Itpr3 (117724336): inositol 1,4,5-trisphosphate-gated calcium channel ITPR3 isoform X1 [K04960]
* P2rx1 (117712039): P2X purinoceptor 1 [K05215]
* Actb (117697924): actin, cytoplasmic 1 [K05692]
* Actg1 (117710865): actin, cytoplasmic 2 [K05692]
* Actb (143438064): actin beta/gamma 1 [K05692]
* Fyn (117724160): tyrosine-protein kinase Fyn isoform X1 [K05703; EC 2.7.10.2]
* Src (117703400): proto-oncogene tyrosine-protein kinase Src isoform X1 [K05704; EC 2.7.10.2]
* Itgb1 (117723085): integrin beta-1 [K05719]
* Arhgap35 (143440480): rho GTPase-activating protein 35 [K05732]
* Lyn (117698663): tyrosine-protein kinase Lyn isoform X1 [K05854; EC 2.7.10.2]
* Lyn (143438577): tyrosine-protein kinase Lyn isoform X1 [K05854; EC 2.7.10.2]
* Syk (117714378): tyrosine-protein kinase SYK [K05855; EC 2.7.10.2]
* Plcb4 (117703017): 1-phosphatidylinositol 4,5-bisphosphate phosphodiesterase beta-4 isoform X8 [K05858; EC 3.1.4.11]
* Plcb1 (117703351): LOW QUALITY PROTEIN: 1-phosphatidylinositol 4,5-bisphosphate phosphodiesterase beta-1 [K05858; EC 3.1.4.11]
* Plcb2 (117703529): 1-phosphatidylinositol 4,5-bisphosphate phosphodiesterase beta-2 isoform X2 [K05858; EC 3.1.4.11]
* Plcb3 (117712005): 1-phosphatidylinositol 4,5-bisphosphate phosphodiesterase beta-3 isoform X1 [K05858; EC 3.1.4.11]
* Plcg2 (117723064): 1-phosphatidylinositol 4,5-bisphosphate phosphodiesterase gamma-2 [K05859; EC 3.1.4.11]
* Prkci (117706861): protein kinase C iota type [K06069; EC 2.7.11.13]
* Col1a1 (117711501): collagen alpha-1(I) chain [K06236]
* Col1a2 (117720776): collagen alpha-2(I) chain [K06236]
* Gp5 (117717709): platelet glycoprotein V [K06260]
* 117702267: platelet glycoprotein Ib alpha chain-like [K06261]
* Gp1ba (117711502): platelet glycoprotein Ib alpha chain [K06261]
* Gp1bb (117717702): platelet glycoprotein Ib beta chain [K06262]
* Gp9 (117715801): platelet glycoprotein IX [K06263]
* 143440852: platelet glycoprotein VI [K06264]
* Ppp1ca (117714791): serine/threonine-protein phosphatase PP1-alpha catalytic subunit [K06269; EC 3.1.3.16]
* Ppp1cb (117716888): serine/threonine-protein phosphatase PP1-beta catalytic subunit [K06269; EC 3.1.3.16]
* Ppp1cc (143437733): serine/threonine-protein phosphatase PP1-gamma catalytic subunit [K06269; EC 3.1.3.16]
* Ppp1r12a (143436162): protein phosphatase 1 regulatory subunit 12A [K06270]
* Tln2 (117699524): talin-2 [K06271]
* Tln1 (117709012): talin-1 [K06271]
* Vasp (117717352): vasodilator-stimulated phosphoprotein isoform X1 [K06274]
* Fcgr2a (117712636): low affinity immunoglobulin gamma Fc region receptor II-a isoform X1 [K06472]
* Itga2b (117709947): integrin alpha-IIb [K06476]
* Itga2 (117723944): integrin alpha-2 [K06481]
* Itgb3 (117710850): integrin beta-3 [K06493]
* Lcp2 (117711096): lymphocyte cytosolic protein 2 isoform X1 [K07361]
* Btk (117694372): tyrosine-protein kinase BTK [K07370; EC 2.7.10.2]
* Prkg1 (117720082): cGMP-dependent protein kinase 1 isoform X1 [K07376; EC 2.7.11.12]
* Arhgef12 (117699191): rho guanine nucleotide exchange factor 12 isoform X1 [K07532]
* Arhgef12 (143439059): rho guanine nucleotide exchange factor 12 isoform X1 [K07532]
* Rap1b (117696422): ras-related protein Rap-1b [K07836]
* Rap1b (143436226): Ras-related protein Rap-1B [K07836]
* Fcer1g (117721687): high affinity immunoglobulin epsilon receptor subunit gamma [K07983]
* Adcy1 (117712590): adenylate cyclase type 1 isoform X1 [K08041; EC 4.6.1.1]
* Adcy2 (117723703): adenylate cyclase type 2 [K08042; EC 4.6.1.1]
* Adcy3 (117716811): adenylate cyclase type 3 isoform X1 [K08043; EC 4.6.1.1]
* Adcy4 (117704978): adenylate cyclase type 4 isoform X1 [K08044; EC 4.6.1.1]
* Adcy5 (117717749): adenylate cyclase type 5 [K08045; EC 4.6.1.1]
* Adcy6 (117718589): adenylate cyclase type 6 [K08046; EC 4.6.1.1]
* Adcy7 (117723273): adenylate cyclase type 7 [K08047; EC 4.6.1.1]
* Adcy8 (117718712): adenylate cyclase type 8 isoform X1 [K08048; EC 4.6.1.1]
* Adcy9 (117710708): adenylate cyclase type 9 [K08049; EC 4.6.1.1]
* Snap23 (117702863): synaptosomal-associated protein 23 [K08508]
* Vamp8 (117715155): vesicle-associated membrane protein 8 [K08512]
* 117701923: A disintegrin and metalloproteinase with thrombospondin motifs 13 isoform X2 [K08627; EC 3.4.24.87]
* Adamts13 (117703988): LOW QUALITY PROTEIN: A disintegrin and metalloproteinase with thrombospondin motifs 13 [K08627; EC 3.4.24.87]
* Gucy1a2 (117699770): guanylate cyclase soluble subunit alpha-2 [K12318; EC 4.6.1.2]
* Gucy1a1 (117707127): guanylate cyclase soluble subunit alpha-1 [K12318; EC 4.6.1.2]
* Gucy1a2 (143439715): guanylate cyclase soluble subunit alpha-2 [K12318; EC 4.6.1.2]
* 117705549: guanylate cyclase soluble subunit beta-2 isoform X1 [K12319; EC 4.6.1.2]
* Gucy1b1 (117707617): guanylate cyclase soluble subunit beta-1 [K12319; EC 4.6.1.2]
* Arhgef1 (117711152): rho guanine nucleotide exchange factor 1 isoform X1 [K12330]
* Rasgrp2 (117709994): RAS guanyl-releasing protein 2 isoform X1 [K12361]
* 117693346: myosin regulatory light chain RLC-A [K12757]
* 117693665: myosin regulatory light chain 12B [K12757]
* 117694454: myosin regulatory light chain 12B-like [K12757]
* Nos3 (117720753): nitric oxide synthase, endothelial [K13242; EC 1.14.13.39]
* Orai1 (117697669): calcium release-activated calcium channel protein 1 isoform X1 [K16056]
* 143437754: calcium release-activated calcium channel protein 1 [K16056]
* Stim1 (117708831): stromal interaction molecule 1 isoform X1 [K16059]
* Pla2g4c (117700374): cytosolic phospholipase A2 gamma [K16342; EC 3.1.1.4]
* Pla2g4f (117703209): cytosolic phospholipase A2 zeta [K16342; EC 3.1.1.4]
* Pla2g4e (117703336): cytosolic phospholipase A2 epsilon isoform X1 [K16342; EC 3.1.1.4]
* Pla2g4d (117704087): cytosolic phospholipase A2 delta [K16342; EC 3.1.1.4]
* Pla2g4b (117704168): cytosolic phospholipase A2 beta [K16342; EC 3.1.1.4]
* Pla2g4a (117716597): cytosolic phospholipase A2 [K16342; EC 3.1.1.4]
* Pla2g4c (143440315): cytosolic phospholipase A2 gamma isoform X1 [K16342; EC 3.1.1.4]
* Fermt3 (117716271): kindlin 3 [K17084]
* Rock2 (117716790): rho-associated protein kinase 2 [K17388; EC 2.7.11.39]
* Apbb1ip (117713496): amyloid beta A4 precursor protein-binding family B member 1-interacting protein [K17704]
* Prkcz (117708435): protein kinase C zeta type isoform X1 [K18952; EC 2.7.11.13]
* Prkg2 (117699970): cGMP-dependent protein kinase 2 [K19477; EC 2.7.11.12]
* Prkg2 (143439825): cGMP-dependent protein kinase 2 isoform X1 [K19477; EC 2.7.11.12]
* Col3a1 (117705052): collagen alpha-1(III) chain [K19720]
* Pik3cg (117717042): phosphatidylinositol 4,5-bisphosphate 3-kinase catalytic subunit gamma isoform [K21289; EC 2.7.1.153]
* Pik3r5 (117710932): phosphoinositide 3-kinase regulatory subunit 5 isoform X1 [K21290]
* Pik3r6 (117711243): phosphoinositide 3-kinase regulatory subunit 6 isoform X1 [K21290]

Name of this pathway: Platelet activation - Arvicanthis niloticus (African grass rat)
KEGG pathway anu04611
Class: Organismal Systems > Immune system

Platelets play a key and beneficial role for primary hemostasis on the disruption of the integrity of vessel wall. Platelet adhesion and activation at sites of vascular wall injury is initiated by adhesion to adhesive macromolecules, such as collagen and von Willebrand factor (vWF), or by soluble platelet agonists, such as ADP, thrombin, and thromboxane A2. Different receptors are stimulated by various agonists, almost converging in increasing intracellular Ca2+ concentration that stimulate platelet shape change and granule secretion and ultimately induce the "inside-out" signaling process leading to activation of the ligand-binding function of integrin alpha IIb beta 3. Binding of alpha IIb beta 3 to its ligands, mainly fibrinogen, mediates platelet adhesion and aggregation and triggers "outside-in" signaling, resulting in platelet spreading, additional granule secretion, stabilization of platelet adhesion and aggregation, and clot retraction.
